L-tryptophan biosynthesis in Gemella haemolysans ATCC 10379

Class: Amino-acid biosynthesis. Proteins placed by automatic annotation (unreviewed entries).

Sub-pathway: L-tryptophan from chorismate
Step 5 of 5: tryptophan synthase (EC 4.2.1.20). Genes: trpB (GEMHA0001_0950, C5NVN6)
  (1S,2R)-1-C-(indol-3-yl)glycerol 3-phosphate + L-serine = D-glyceraldehyde 3-phosphate + L-tryptophan + H2O [RHEA:10532]
